Organism: Tarenaya hassleriana
Source: PlantRegMap
Method: promoter scan with the factor's binding motif, no further support

Genes with the motif in their promoter (140):
LOC104798625, LOC104798845, LOC104798848, LOC104798849, LOC104798956, LOC104799065, LOC104799243, LOC104799669, LOC104799680, LOC104799770, LOC104800094, LOC104800329, LOC104800492, LOC104800605, LOC104801153, LOC104801251, LOC104801457, LOC104801459, LOC104801644, LOC104801757, LOC104802094, LOC104802671, LOC104802674, LOC104802776, LOC104802790,
LOC104803044, LOC104803061, LOC104803392, LOC104803515, LOC104803712, LOC104803894, LOC104803940, LOC104804100, LOC104804293, LOC104804412, LOC104804478, LOC104804743, LOC104804757, LOC104804900, LOC104805170, LOC104805265, LOC104805730, LOC104806057, LOC104806105, LOC104806296, LOC104806379, LOC104807238, LOC104807614, LOC104808190, LOC104808229,
LOC104808295, LOC104808970, LOC104809069, LOC104809161, LOC104809377, LOC104809581, LOC104810120, LOC104810164, LOC104810514, LOC104810719, LOC104810748, LOC104811141, LOC104811180, LOC104811181, LOC104811284, LOC104811442, LOC104811628, LOC104811634, LOC104811651, LOC104811707, LOC104812033, LOC104812581, LOC104812588, LOC104812606, LOC104813010,
LOC104813156, LOC104813338, LOC104813965, LOC104814630, LOC104814651, LOC104814975, LOC104814994, LOC104815595, LOC104815782, LOC104815936, LOC104816040, LOC104816104, LOC104816249, LOC104816719, LOC104817009, LOC104817159, LOC104817877, LOC104818231, LOC104818910, LOC104818944, LOC104819661, LOC104819739, LOC104819744, LOC104820040, LOC104820062,
LOC104820091, LOC104820290, LOC104820735, LOC104821031, LOC104821032, LOC104821227, LOC104821245, LOC104821866, LOC104822339, LOC104822636, LOC104822705, LOC104822782, LOC104823319, LOC104823683, LOC104823725, LOC104823966, LOC104824313, LOC104824410, LOC104824423, LOC104824425, LOC104824431, LOC104824432, LOC104824453, LOC104824488, LOC104824528,
LOC104824949, LOC104825298, LOC104825770, LOC104825940, LOC104826161, LOC104826221, LOC104826607, LOC104827307, LOC104827332, LOC104827578, TRNAE-CUC, TRNAG-GCC, TRNAI-AAU, TRNAQ-CUG, TRNAS-AGA

Regulon: LOC104808367 targets
Product: myb-related protein 340-like
